Peroxisomal fatty acid beta-oxidation in Penicillium expansum

Class: Lipid metabolism. Proteins placed by automatic annotation (unreviewed entries).

Member: acyl-CoA oxidase (EC 1.3.3.6). Genes: PEX2_028890 (A0A0A2KI84)
  a 2,3-saturated acyl-CoA + O2 = a (2E)-enoyl-CoA + H2O2 [RHEA:38959]
